Organism: Schrenkiella parvula
Source: MapMan bin assignment (PLAZA 5.0)

Genes assigned to this bin (2):
- Sp5g23940
- Sp6g41170

MapMan bin: Protein modification > phosphorylation > CMGC protein kinase superfamily > protein kinase (STN)
Identifier: 18.4.3.8
Parent bin: Protein modification > phosphorylation > CMGC protein kinase superfamily
